Cobalamin transport and metabolism - Schlesneria sp. DSM 10557
KEGG pathway schl04980
Organism: Schlesneria sp. DSM 10557 (Prokaryotes > Bacteria > Planctomycetota > Schlesneria)
Genes are placed on KEGG's reference pathway by orthology. The organism may not use every step.
Only part of this genome's gene assignments is listed here.
Class: Organismal Systems > Digestive system

## Genes
metH (QJS52_02300): 5-methyltetrahydrofolate--homocysteine methyltransferase [K00548; EC 2.1.1.13]
